UDP-alpha-D-glucuronate biosynthesis in Vibrio hangzhouensis

Class: Nucleotide-sugar biosynthesis. Proteins placed by automatic annotation (unreviewed entries).

Sub-pathway: UDP-alpha-D-glucuronate from UDP-alpha-D-glucose
Step 1 of 1: UDP-glucose 6-dehydrogenase (EC 1.1.1.22). Genes: SAMN04488244_12838 (A0A1H6C0T0)
  UDP-alpha-D-glucose + 2 NAD(+) + H2O = UDP-alpha-D-glucuronate + 2 NADH + 3 H(+) [RHEA:23596]
